# Carbon fixation pathways in prokaryotes - Candidatus Chlorohelix allophototropha
KEGG pathway call00720
Organism: Candidatus Chlorohelix allophototropha (Prokaryotes > Bacteria > Chloroflexota > Chlorohelix)
Genes are placed on KEGG's reference pathway by orthology. The organism may not use every step.
Class: Metabolism > Energy metabolism

Reductive citrate cycle (Arnon-Buchanan cycle) (module M00173, partly present)
1) Acetyl-CoA => Pyruvate. 2 Reduced ferredoxin + Acetyl-CoA + CO2 + 2 H+ <=> 2 Oxidized ferredoxin + Pyruvate + CoA (R01196, EC 1.2.7.1, 1.2.7.11). Catalysed by 2-oxoglutarate/2-oxoacid ferredoxin oxidoreductase subunit alpha: vorB (OZ401_001015), OZ401_003248; 2-oxoglutarate/2-oxoacid ferredoxin oxidoreductase subunit beta: OZ401_001014, OZ401_003247; pyruvate-ferredoxin/flavodoxin oxidoreductase: nifJ (OZ401_001073). Alternatively: Pyruvate + CoA + Oxidized flavodoxin <=> Acetyl-CoA + CO2 + Reduced flavodoxin (R10866, EC 1.2.8.1). Catalysed by pyruvate-ferredoxin/flavodoxin oxidoreductase: nifJ.
2) Pyruvate => Phosphoenolpyruvate. ATP + Pyruvate + Orthophosphate <=> AMP + Phosphoenolpyruvate + Diphosphate (R00206, EC 2.7.9.1). Catalysed by pyruvate, orthophosphate dikinase: ppdK (OZ401_002269).
3) Phosphoenolpyruvate => Oxaloacetate. Orthophosphate + Oxaloacetate <=> H2O + Phosphoenolpyruvate + CO2 (R00345, EC 4.1.1.31). Catalysed by phosphoenolpyruvate carboxylase: ppc (OZ401_002956).
4) Oxaloacetate => (S)-Malate. (S)-Malate + NAD+ <=> Oxaloacetate + NADH + H+ (R00342, EC 1.1.1.37). Catalysed by malate dehydrogenase: mdh (OZ401_000405).
5) (S)-Malate <=> Fumarate. (S)-Malate <=> Fumarate + H2O (R01082, EC 4.2.1.2). Catalysed by fumarate hydratase subunit alpha: OZ401_003420; fumarate hydratase subunit beta: OZ401_003421.
6) Fumarate <=> Succinate. Quinone + Succinate <=> Hydroquinone + Fumarate (R02164, EC 1.3.5.1). Catalysed by succinate dehydrogenase flavoprotein subunit: sdhA (OZ401_003637); succinate dehydrogenase iron-sulfur subunit: OZ401_003636; succinate dehydrogenase cytochrome b subunit: sdhC (OZ401_003639); succinate dehydrogenase membrane anchor subunit: OZ401_003638.
7) Succinate => Succinyl-CoA. ATP + Succinate + CoA <=> ADP + Orthophosphate + Succinyl-CoA (R00405, EC 6.2.1.5). Catalysed by succinyl-CoA synthetase alpha subunit: sucD (OZ401_002849); succinyl-CoA synthetase beta subunit: sucC (OZ401_002848).
8) Succinyl-CoA => 2-Oxoglutarate. 2 Reduced ferredoxin + Succinyl-CoA + CO2 + 2 H+ <=> 2 Oxidized ferredoxin + 2-Oxoglutarate + CoA (R01197, EC 1.2.7.11, 1.2.7.3). Catalysed by 2-oxoglutarate/2-oxoacid ferredoxin oxidoreductase subunit alpha: vorB, OZ401_003248; 2-oxoglutarate/2-oxoacid ferredoxin oxidoreductase subunit beta: OZ401_001014, OZ401_003247; 2-oxoglutarate ferredoxin oxidoreductase subunit delta: OZ401_001016; 2-oxoglutarate ferredoxin oxidoreductase subunit gamma: OZ401_001013.
9) 2-Oxoglutarate => Isocitrate. Isocitrate + NADP+ <=> 2-Oxoglutarate + CO2 + NADPH + H+ (R00267, EC 1.1.1.42). Catalysed by isocitrate dehydrogenase: OZ401_000641.
10) Isocitrate => cis-Aconitate. Isocitrate <=> cis-Aconitate + H2O (R01900, EC 4.2.1.3). Catalysed by aconitate hydratase A / 2-methylisocitrate dehydratase: acnA (OZ401_000520).
11) cis-Aconitate => Citrate. Citrate <=> cis-Aconitate + H2O (R01325, EC 4.2.1.3). Catalysed by aconitate hydratase A / 2-methylisocitrate dehydratase: acnA.
12) Citrate => (3S)-Citryl-CoA. Reaction R01322. No gene is listed for this step.
13) (3S)-Citryl-CoA => Oxaloacetate + Acetyl-CoA. Reaction R00354. No gene is listed for this step.

Further reactions
  Acetyl-CoA => Malonyl-CoA. ATP + Acetyl-CoA + HCO3- <=> ADP + Orthophosphate + Malonyl-CoA (R00742, EC 6.4.1.2). Catalysed by acetyl-CoA carboxylase, biotin carboxylase subunit: accC (OZ401_002199), accC (OZ401_004121), OZ401_004282; acetyl-CoA carboxylase carboxyl transferase subunit alpha: OZ401_001537; acetyl-CoA carboxylase carboxyl transferase subunit beta: accD (OZ401_001536); acetyl-CoA carboxylase biotin carboxyl carrier protein: accB (OZ401_002495), OZ401_004283.
  (S)-Methylmalonyl-CoA => (R)-Methylmalonyl-CoA. (R)-Methylmalonyl-CoA <=> (S)-Methylmalonyl-CoA (R02765, EC 5.1.99.1). Catalysed by methylmalonyl-CoA/ethylmalonyl-CoA epimerase: mce (OZ401_002415).
  (R)-Methylmalonyl-CoA <=> Succinyl-CoA (R00833, EC 5.4.99.2). Catalysed by methylmalonyl-CoA mutase, N-terminal domain: OZ401_002201, OZ401_003300; methylmalonyl-CoA mutase, C-terminal domain: OZ401_000093.
  Acetoacetyl-CoA => Acetyl-CoA. 2 Acetyl-CoA <=> CoA + Acetoacetyl-CoA (R00238, EC 2.3.1.9). Catalysed by acetyl-CoA C-acetyltransferase: OZ401_000290, OZ401_003039, OZ401_003043.
  CO2 => Formate. Formate + NADP+ <=> CO2 + NADPH + H+ (R00134, EC 1.17.1.10). Catalysed by formate dehydrogenase (NADP+) alpha subunit: OZ401_003579.
  10-Formyltetrahydrofolate => 5,10-Methenyltetrahydrofolate. 5,10-Methenyltetrahydrofolate + H2O <=> 10-Formyltetrahydrofolate + H+ (R01655, EC 3.5.4.9). Catalysed by methylenetetrahydrofolate dehydrogenase (NADP+) / methenyltetrahydrofolate cyclohydrolase: OZ401_000323, OZ401_000671, OZ401_001202; methenyltetrahydrofolate cyclohydrolase: OZ401_001203.
  5,10-Methenyltetrahydrofolate => 5,10-Methylenetetrahydrofolate. 5,10-Methylenetetrahydrofolate + NADP+ <=> 5,10-Methenyltetrahydrofolate + NADPH (R01220, EC 1.5.1.5). Catalysed by methylenetetrahydrofolate dehydrogenase (NADP+) / methenyltetrahydrofolate cyclohydrolase: OZ401_000323, OZ401_000671, OZ401_001202.
  Acetyl-CoA <=> Acetyl phosphate. Acetyl-CoA + Orthophosphate <=> CoA + Acetyl phosphate (R00230, EC 2.3.1.8). Catalysed by phosphate acetyltransferase: OZ401_002779.
  Acetate => Acetyl-CoA. ATP + Acetate + CoA <=> AMP + Diphosphate + Acetyl-CoA (R00235, EC 6.2.1.1). Catalysed by acetyl-CoA synthetase: acs (OZ401_001080), OZ401_002333, OZ401_002590, OZ401_003077.
